One subsystem of Psteckii (Penicillium-GEMs), a genome-scale metabolic model of Penicillium steckii: 8 reactions and 8 genes.
The model file names no subsystems; reactions are grouped by the subsystem or pathway that their identifiers have in BiGG, VMH, KEGG or MetaCyc, so a group may be only a fragment of its pathway.

reaction | equation | compartment | EC | gene rule | PMID
no name ENZRXN-7746 | L-tryptophan + oxygen → N-formylkynurenine | CCO-CYTOSOL | - | PENSP13T00000005883 | -
no name ENZRXN-7322 | N-formylkynurenine + H2O → H+ + L-kynurenine + formate | CCO-CYTOSOL | - | PENSP13T00000003741 | -
no name ENZRXN-8326 | H+ + L-kynurenine + oxygen + NADPH → 3-hydroxy-L-kynurenine + NADP+ + H2O | CCO-CYTOSOL | - | PENSP13T00000002085 | -
no name ENZRXN66-4424 | H2O + 3-hydroxy-L-kynurenine → L-alanine + 3-hydroxyanthranilate + H+ | CCO-CYTOSOL | - | PENSP13T00000003066 | -
no name ENZRXN-17814 | oxygen + 3-hydroxyanthranilate → H+ + aminocarboxymuconate semialdehyde | CCO-CYTOSOL | - | PENSP13T00000003878 | -
no name ENZRXN-13358 | 2 H+ + 5-phospho-alpha-D-ribose 1-diphosphate + quinolinate → beta-nicotinate D-ribonucleotide + CO2 + diphosphate | CCO-CYTOSOL | - | PENSP13T00000004562 | -
no name ENZRXN3O-841 | beta-nicotinate D-ribonucleotide + H+ + ATP → diphosphate + nicotinate adenine dinucleotide | CCO-CYTOSOL | - | PENSP13T00000007689 | -
no name ENZRXN3O-846 | H2O + ATP + L-glutamine + nicotinate adenine dinucleotide → AMP + H+ + L-glutamate + diphosphate + NAD+ | CCO-CYTOSOL | - | PENSP13T00000005492 | -

Genes: PENSP13T00000005883, PENSP13T00000003878, PENSP13T00000003066, PENSP13T00000005492, PENSP13T00000002085, PENSP13T00000004562, PENSP13T00000007689, PENSP13T00000003741

Subsystem: NAD de novo biosynthesis II (from tryptophan)